Peptidoglycan biosynthesis in Frankia casuarinae

Class: Cell wall biogenesis. Proteins placed by automatic annotation (unreviewed entries).

Member: glutamate racemase (EC 5.1.1.3). Genes: murI (Francci3_0872, Q2JEN6)
  L-glutamate = D-glutamate [RHEA:12813]
Member: UDP-N-acetylglucosamine 1-carboxyvinyltransferase (EC 2.5.1.7). Genes: murA (Francci3_3700, Q2J6P0), murA (Francci3_3613, Q2J6X7)
  phosphoenolpyruvate + UDP-N-acetyl-alpha-D-glucosamine = UDP-N-acetyl-3-O-(1-carboxyvinyl)-alpha-D-glucosamine + phosphate [RHEA:18681]
Member: UDP-N-acetylmuramoyl-L-alanyl-D-glutamate--2,6-diaminopimelate ligase (EC 6.3.2.13). Genes: murE (Francci3_1410, Q2JD55)
  UDP-N-acetyl-alpha-D-muramoyl-L-alanyl-D-glutamate + meso-2,6-diaminopimelate + ATP = UDP-N-acetyl-alpha-D-muramoyl-L-alanyl-gamma-D-glutamyl-meso-2,6-diaminopimelate + ADP + phosphate + H(+) [RHEA:23676]
Member: UDP-N-acetylmuramoyl-tripeptide--D-alanyl-D-alanine ligase (EC 6.3.2.10). Genes: murF (Francci3_1411, Q2JD54)
  D-alanyl-D-alanine + UDP-N-acetyl-alpha-D-muramoyl-L-alanyl-gamma-D-glutamyl-meso-2,6-diaminopimelate + ATP = UDP-N-acetyl-alpha-D-muramoyl-L-alanyl-gamma-D-glutamyl-meso-2,6-diaminopimeloyl-D-alanyl-D-alanine + ADP + phosphate + H(+) [RHEA:28374]
Member: lipid II isoglutaminyl synthase (glutamine-hydrolyzing) (EC 6.3.5.13); glutaminase (EC 3.5.1.2). Genes: gatD (Francci3_0283, Q2JGC2)
  beta-D-GlcNAc-(1->4)-Mur2Ac(oyl-L-Ala-gamma-D-Glu-L-Lys-D-Ala-D-Ala)-di-trans,octa-cis-undecaprenyl diphosphate + L-glutamine + ATP + H2O = beta-D-GlcNAc-(1->4)-Mur2Ac(oyl-L-Ala-D-isoglutaminyl-L-Lys-D-Ala-D-Ala)-di-trans,octa-cis-undecaprenyl diphosphate + L-glutamate + ADP + phosphate + H(+) [RHEA:57928]
  L-glutamine + H2O = L-glutamate + NH4(+) [RHEA:15889]
Member: lipid II isoglutaminyl synthase (glutamine-hydrolyzing) (EC 6.3.5.13). Genes: murT (Francci3_0282, Q2JGC3)
  beta-D-GlcNAc-(1->4)-Mur2Ac(oyl-L-Ala-gamma-D-Glu-L-Lys-D-Ala-D-Ala)-di-trans,octa-cis-undecaprenyl diphosphate + L-glutamine + ATP + H2O = beta-D-GlcNAc-(1->4)-Mur2Ac(oyl-L-Ala-D-isoglutaminyl-L-Lys-D-Ala-D-Ala)-di-trans,octa-cis-undecaprenyl diphosphate + L-glutamate + ADP + phosphate + H(+) [RHEA:57928]
  beta-D-GlcNAc-(1->4)-Mur2Ac(oyl-L-Ala-gamma-D-Glu-L-Lys-D-Ala-D-Ala)-di-trans,octa-cis-undecaprenyl diphosphate + ATP = beta-D-GlcNAc-(1->4)-Mur2Ac(oyl-L-Ala-gamma-D-O-P-Glu-L-Lys-D-Ala-D-Ala)-di-trans,octa-cis-undecaprenyl diphosphate + ADP [RHEA:59488]
  beta-D-GlcNAc-(1->4)-Mur2Ac(oyl-L-Ala-gamma-D-O-P-Glu-L-Lys-D-Ala-D-Ala)-di-trans,octa-cis-undecaprenyl diphosphate + NH4(+) = beta-D-GlcNAc-(1->4)-Mur2Ac(oyl-L-Ala-D-isoglutaminyl-L-Lys-D-Ala-D-Ala)-di-trans,octa-cis-undecaprenyl diphosphate + phosphate + H(+) [RHEA:57932]
Other members. Genes: Francci3_1973 (Q2JBJ5), Francci3_1911 (Q2JBQ5), Francci3_0076 (Q2JGX2)
